Urea cycle in Aquicella lusitana

Class: Nitrogen metabolism. Proteins placed by automatic annotation (unreviewed entries).

Sub-pathway: L-ornithine and urea from L-arginine
Step 1 of 1: arginase (EC 3.5.3.1). Genes: C8D86_11348 (A0A370GHS2)
  L-arginine + H2O = urea + L-ornithine [RHEA:20569]
